Pathway: Monobactam biosynthesis - Legionella micdadei
KEGG pathway tmc00261
Organism: Legionella micdadei (Prokaryotes > Bacteria > other Gammaproteobacteria > Legionella)
The steps and any description are KEGG's general ones. This genome's genes are matched to them by orthology.
Class: Metabolism > Biosynthesis of other secondary metabolites

Reactions:
* L-Aspartate => 4-Phospho-L-aspartate. ATP + L-Aspartate <=> ADP + 4-Phospho-L-aspartate (R00480, EC 2.7.2.4). Catalysed by aspartate kinase: lysC (LMI_1062); bifunctional diaminopimelate decarboxylase / aspartate kinase: LMI_1048.
* Pyruvate + L-Aspartate 4-semialdehyde => (2S,4S)-4-Hydroxy-2,3,4,5-tetrahydrodipicolinate. L-Aspartate 4-semialdehyde + Pyruvate <=> (2S,4S)-4-Hydroxy-2,3,4,5-tetrahydrodipicolinate + H2O (R10147, EC 4.3.3.7). Catalysed by 4-hydroxy-tetrahydrodipicolinate synthase: dapA (LMI_1013).
* (2S,4S)-4-Hydroxy-2,3,4,5-tetrahydrodipicolinate => 2,3,4,5-Tetrahydrodipicolinate. 2,3,4,5-Tetrahydrodipicolinate + NAD+ + H2O <=> (2S,4S)-4-Hydroxy-2,3,4,5-tetrahydrodipicolinate + NADH + H+ (R04198, EC 1.17.1.8). Catalysed by 4-hydroxy-tetrahydrodipicolinate reductase: dapB (LMI_0144).
* (2S,4S)-4-Hydroxy-2,3,4,5-tetrahydrodipicolinate => 2,3,4,5-Tetrahydrodipicolinate. 2,3,4,5-Tetrahydrodipicolinate + NADP+ + H2O <=> (2S,4S)-4-Hydroxy-2,3,4,5-tetrahydrodipicolinate + NADPH + H+ (R04199, EC 1.17.1.8). Catalysed by 4-hydroxy-tetrahydrodipicolinate reductase: dapB.

Other genes on the map:
* asd (LMI_2614): Aspartate-semialdehyde dehydrogenase [K00133; EC 1.2.1.11]
